Butanoate metabolism - Lentilactobacillus terminaliae
KEGG pathway ltm00650
Organism: Lentilactobacillus terminaliae (Prokaryotes > Bacteria > Bacilli > Lentilactobacillus)
Genes are placed on KEGG's reference pathway by orthology. The organism may not use every step.
Only part of this genome's gene assignments is listed here.
Class: Metabolism > Carbohydrate metabolism

## Reactions
* (R)-Acetoin <=> (R,R)-Butane-2,3-diol. (R,R)-Butane-2,3-diol + NAD+ <=> (R)-Acetoin + NADH + H+ (R02946, EC 1.1.1.4). Catalysed by (R,R)-butanediol dehydrogenase / meso-butanediol dehydrogenase / diacetyl reductase: O0236_000945; meso-butanediol dehydrogenase / (S,S)-butanediol dehydrogenase / diacetyl reductase: O0236_008965.
* Diacetyl => (R)-Acetoin. (R)-Acetoin + NAD+ <=> Diacetyl + NADH + H+ (R02855, EC 1.1.1.303). Catalysed by (R,R)-butanediol dehydrogenase / meso-butanediol dehydrogenase / diacetyl reductase: O0236_000945; meso-butanediol dehydrogenase / (S,S)-butanediol dehydrogenase / diacetyl reductase: O0236_008965.
* Diacetyl => (S)-Acetoin. Diacetyl + NADH + H+ <=> (S)-Acetoin + NAD+ (R09078, EC 1.1.1.304). Catalysed by meso-butanediol dehydrogenase / (S,S)-butanediol dehydrogenase / diacetyl reductase: O0236_008965.
* (S)-Acetoin <=> (S,S)-Butane-2,3-diol. (S,S)-Butane-2,3-diol + NAD+ <=> (S)-Acetoin + NADH + H+ (R03707, EC 1.1.1.76). Catalysed by meso-butanediol dehydrogenase / (S,S)-butanediol dehydrogenase / diacetyl reductase: O0236_008965.
* Butanal => Butanoyl-CoA. Butanal + CoA + NAD+ <=> Butanoyl-CoA + NADH + H+ (R01172, EC 1.2.1.10). Catalysed by acetaldehyde dehydrogenase / alcohol dehydrogenase: adhE (O0236_009990).
* meso-2,3-Butanediol <=> (S)-Acetoin. meso-2,3-Butanediol + NAD+ <=> (S)-Acetoin + NADH + H+ (R10504, EC 1.1.1.-). Catalysed by (R,R)-butanediol dehydrogenase / meso-butanediol dehydrogenase / diacetyl reductase: O0236_000945.
* meso-2,3-Butanediol <=> (R)-Acetoin. meso-2,3-Butanediol + NAD+ <=> (R)-Acetoin + NADH + H+ (R10505, EC 1.1.1.-). Catalysed by meso-butanediol dehydrogenase / (S,S)-butanediol dehydrogenase / diacetyl reductase: O0236_008965.
